One subsystem of ecModel_batch_curated (Yeast-Species-GEMs, ec_Tetrapisispora_phaffii_GEM), a genome-scale metabolic model of Tetrapisispora phaffii: 13 reactions and 11 genes.

1. 2-hexaprenyl-6-methoxyphenol monooxygenase (No1)
   2-hexaprenyl-6-methoxyphenol [mitochondrion] + oxygen [mitochondrion] + 5.6689e-06 prot_G8BMM4 [cytoplasm] + 5.6689e-06 prot_G8BQ17 [cytoplasm] + 5.6689e-06 prot_G8BQW1 [cytoplasm] + 5.6689e-06 prot_G8BRK1 [cytoplasm] + 5.6689e-06 prot_G8BTN4 [cytoplasm] + 5.6689e-06 prot_G8BUJ3 [cytoplasm] + 5.6689e-06 prot_G8C171 [cytoplasm] => 2-hexaprenyl-6-methoxy-1,4-benzoquinone [mitochondrion] + H2O [mitochondrion]
   Genes: G8BRK1_TETPH and G8C171_TETPH and G8BQ17_TETPH and G8BUJ3_TETPH and G8BQW1_TETPH and G8BMM4_TETPH and G8BTN4_TETPH

2. 2-hexaprenyl-6-methoxy-1,4-benzoquinone methyltransferase (No1)
   2-hexaprenyl-6-methoxy-1,4-benzoquinone [mitochondrion] + S-adenosyl-L-methionine [mitochondrion] + 3.9683e-05 prot_G8BMM4 [cytoplasm] + 3.9683e-05 prot_G8BQ17 [cytoplasm] + 3.9683e-05 prot_G8BQW1 [cytoplasm] + 3.9683e-05 prot_G8BRK1 [cytoplasm] + 3.9683e-05 prot_G8BTN4 [cytoplasm] + 3.9683e-05 prot_G8BUJ3 [cytoplasm] + 3.9683e-05 prot_G8C171 [cytoplasm] => 2-hexaprenyl-6-methoxy-3-methyl-1,4-benzoquinone [mitochondrion] + H+ [mitochondrion] + S-adenosyl-L-homocysteine [mitochondrion]
   Genes: G8BRK1_TETPH and G8C171_TETPH and G8BQ17_TETPH and G8BUJ3_TETPH and G8BQW1_TETPH and G8BMM4_TETPH and G8BTN4_TETPH

3. quinone oxidoreductase (No1)
   2-hexaprenyl-6-methoxy-3-methyl-1,4-benzoquinone [mitochondrion] + H+ [mitochondrion] + NADH [mitochondrion] + oxygen [mitochondrion] + 0.00020425 prot_G8BMM4 [cytoplasm] + 0.00020425 prot_G8BQ17 [cytoplasm] + 0.00020425 prot_G8BQW1 [cytoplasm] + 0.00020425 prot_G8BRK1 [cytoplasm] + 0.00020425 prot_G8BTN4 [cytoplasm] + 0.00020425 prot_G8BUJ3 [cytoplasm] + 0.00020425 prot_G8C171 [cytoplasm] => 2-hexaprenyl-5-hydroxy-6-methoxy-3-methyl-1,4-benzoquinone [mitochondrion] + H2O [mitochondrion] + NAD [mitochondrion]
   Genes: G8BRK1_TETPH and G8C171_TETPH and G8BQ17_TETPH and G8BUJ3_TETPH and G8BQW1_TETPH and G8BMM4_TETPH and G8BTN4_TETPH

4. hexaprenyldihydroxybenzoate methyltransferase (No1)
   2-hexaprenyl-5-hydroxy-6-methoxy-3-methyl-1,4-benzoquinone [mitochondrion] + H+ [mitochondrion] + S-adenosyl-L-methionine [mitochondrion] + 3.9683e-05 prot_G8BMM4 [cytoplasm] + 3.9683e-05 prot_G8BQ17 [cytoplasm] + 3.9683e-05 prot_G8BQW1 [cytoplasm] + 3.9683e-05 prot_G8BRK1 [cytoplasm] + 3.9683e-05 prot_G8BTN4 [cytoplasm] + 3.9683e-05 prot_G8BUJ3 [cytoplasm] + 3.9683e-05 prot_G8C171 [cytoplasm] => S-adenosyl-L-homocysteine [mitochondrion] + ubiquinol-6 [mitochondrion]
   Genes: G8BRK1_TETPH and G8C171_TETPH and G8BQ17_TETPH and G8BUJ3_TETPH and G8BQW1_TETPH and G8BMM4_TETPH and G8BTN4_TETPH

5. hydroxybenzoate octaprenyltransferase (No1)
   4-hydroxybenzoate [mitochondrion] + hexaprenyl diphosphate [mitochondrion] + 8.4175e-05 prot_G8C0Q8 [cytoplasm] => 3-hexaprenyl-4-hydroxybenzoic acid [mitochondrion] + diphosphate [mitochondrion]
   Genes: G8C0Q8_TETPH

6. S-adenosyl-L-methionine:3-hexaprenyl-4,5-dihydroxylate O-methyltransferase (No1)
   3-hexaprenyl-4,5-dihydroxybenzoic acid [mitochondrion] + S-adenosyl-L-methionine [mitochondrion] + 3.9683e-05 prot_G8BMM4 [cytoplasm] + 3.9683e-05 prot_G8BQ17 [cytoplasm] + 3.9683e-05 prot_G8BQW1 [cytoplasm] + 3.9683e-05 prot_G8BRK1 [cytoplasm] + 3.9683e-05 prot_G8BTN4 [cytoplasm] + 3.9683e-05 prot_G8BUJ3 [cytoplasm] + 3.9683e-05 prot_G8C171 [cytoplasm] => 3-hexaprenyl-4-hydroxy-5-methoxybenzoic acid [mitochondrion] + H+ [mitochondrion] + S-adenosyl-L-homocysteine [mitochondrion]
   Genes: G8BRK1_TETPH and G8C171_TETPH and G8BQ17_TETPH and G8BUJ3_TETPH and G8BQW1_TETPH and G8BMM4_TETPH and G8BTN4_TETPH

7. 2-aminoadipate transaminase, EC 2.6.1.39, 2.6.1.57, 2.6.1.7
   2-oxoadipic acid + L-glutamate => 2-oxoglutarate + L-2-aminoadipate  (cytoplasm)
   Genes: G8BN12_TETPH or G8BT02_TETPH or G8C1T4_TETPH

8. phenylalanine transaminase, EC 2.6.1.39, 2.6.1.57
   2-oxoglutarate + L-phenylalanine => keto-phenylpyruvate + L-glutamate  (cytoplasm)
   Genes: G8BT02_TETPH

9. phenylalanine transaminase (reversible), EC 2.6.1.39, 2.6.1.57
   keto-phenylpyruvate + L-glutamate => 2-oxoglutarate + L-phenylalanine  (cytoplasm)
   Genes: G8BT02_TETPH

10. tryptophan transaminase, EC 2.6.1.39, 2.6.1.57
   2-oxoglutarate + L-tryptophan => indole-3-pyruvate + L-glutamate  (cytoplasm)
   Genes: G8BT02_TETPH

11. tyrosine transaminase, EC 2.6.1.39, 2.6.1.57
   3-(4-hydroxyphenyl)pyruvate + L-glutamate => 2-oxoglutarate + L-tyrosine  (cytoplasm)
   Genes: G8BT02_TETPH

12. 2-aminoadipate transaminase (reversible), EC 2.6.1.39, 2.6.1.57, 2.6.1.7
   2-oxoglutarate + L-2-aminoadipate => 2-oxoadipic acid + L-glutamate  (cytoplasm)
   Genes: G8BN12_TETPH or G8BT02_TETPH or G8C1T4_TETPH

13. tyrosine transaminase (reversible), EC 2.6.1.39, 2.6.1.57
   2-oxoglutarate + L-tyrosine => 3-(4-hydroxyphenyl)pyruvate + L-glutamate  (cytoplasm)
   Genes: G8BT02_TETPH

Genes: G8BN12_TETPH, G8BT02_TETPH, G8C1T4_TETPH, G8BRK1_TETPH, G8C171_TETPH, G8BQ17_TETPH, G8BUJ3_TETPH, G8BQW1_TETPH, G8BMM4_TETPH, G8BTN4_TETPH, G8C0Q8_TETPH

Subsystem: Ubiquinone and other terpenoid-quinone biosynthesis